Pathway: Amyotrophic lateral sclerosis - Myotis davidii (David's myotis)
KEGG pathway myd05014
Organism: Myotis davidii (David's myotis) (Eukaryotes > Animals > Mammals > Chiroptera)
Derived from the reference map by orthology, which does not show that the pathway is active here.
Class: Human Diseases > Neurodegenerative disease

Amyotrophic lateral sclerosis (ALS) is a neurodegenerative disorder characterized by a progressive degeneration of motor neurons in the brain and spinal cord. In 90% of patients, ALS is sporadic, with no clear genetic linkage. On the other hand, the remaining 10% of cases show familial inheritance, with mutations in SOD1, TDP43(TARDBP), FUS, or C9orf72 genes being the most frequent causes. In spite of such difference, familial ALS and sporadic ALS have similarities in their pathological features. Proposed disease mechanisms contributing to motor neuron degeneration in ALS are: impaired proteostasis, aberrant RNA processing, mitochondrial disfunction and oxidative stress, microglia activation, and axonal dysfunction.

## Interactions and regulation (reference wiring, genes placed by orthology)
  Key: -> activation, -| inhibition, => induced expression, =| repressed expression, --- binding, -+- dissociation, ..> indirect effect, -/- lost interaction, ... state change.
  APAF1 -> CASP9
  CASP9 -> CASP3
  102769699 [CASP1] -> BID
  TARDBP -| ND1 group (ND1, ND2, ND3, ND4, ND4L, ND5, ND6, NDUFV1, NDUFV2, NDUFV3, NDUFA1, NDUFA2, NDUFA3, COXFA4L2, COXFA4, NDUFA5, NDUFA6, NDUFA7, NDUFA8, NDUFA9, NDUFA10, NDUFAB1, NDUFA11, NDUFA12, NDUFA13, NDUFB1, NDUFB2, NDUFB3, NDUFB4, NDUFB5, NDUFB6, NDUFB7, NDUFB8, NDUFB9, NDUFB10, NDUFB11, NDUFS1, NDUFS2, NDUFS3, NDUFS4, NDUFS5, NDUFS6, NDUFS7, NDUFS8, NDUFC1, NDUFC2, 102766991 [NDUFA3], 102754417 [NDUFA4], 102762646 [NDUFC1])
  BCL2L1 -/- 102752458 [CYC] group (102752458 [CYC], 102759877 [CYC], 102771029 [CYC], 102774832 [CYC])
  102752458 [CYC] group -> CASP9
  BAX -> 102752458 [CYC] group (indirect effect)
  BAD -> 102752458 [CYC] group (indirect effect)
  BCL2 --- SOD1
  SOD1 -> Superoxide/Hydrogen peroxide/Peroxynitrite
  SOD1 -| BCL2; TOMM40/TOMM40L; VDAC1
  SOD1 -| SDHA group (SDHA, SDHB, SDHC, SDHD, 102771621 [SDHB]); COX3 group (COX3, COX1, COX2, COX7A2L, 102771221 [COX1], 102753514 [COX4], 102766630 [COX4], 102759134 [COX5A], 102775072 [COX5A], 102767813 [COX5B], 102771275 [COX6A], 102754707 [COX6B], 102755379 [COX6B], 102766597 [COX6B], 102774839 [COX6B], 102761581 [COX6C], 102766586 [COX6C], 102768725 [COX6C], 102765830 [COX7A], 102767032 [COX7A], 102769655 [COX7B], 102770550 [COX7B], 102761840 [COX7C]) (indirect effect)
  Superoxide/Hydrogen peroxide/Peroxynitrite -| SLC1A2
  BCL2 -/- 102752458 [CYC] group
  ALS2 --- RAC1
  ALS2 -/- RAB5A
  NOS2 -> Nitric oxide
  PINK1 -> PRKN
  the complex of TBK1 + TANK -> SMCR8 (phosphorylation)
  the complex of TBK1 + TANK -/- OPTN; SQSTM1
  SQSTM1 -/- MAP1LC3A/MAP1LC3B
  OPTN -/- MAP1LC3A/MAP1LC3B
  MTOR -| the complex of ULK1/ULK2 + ATG13 + RB1CC1 + ATG101 (phosphorylation)
  the complex of C9orf72 + WDR41 + SMCR8 -> RAB8A/RAB39B/102762935 [RAB8A]
  RAB1A -/- C9orf72
  C9orf72 -/- the complex of ULK1/ULK2 + ATG13 + RB1CC1 + ATG101
  AMBRA1 -> the complex of BECN1 group (BECN1, 102756370 [BECN], 102767074 [BECN], 102771698 [BECN]) + PIK3R4 + NRBF2 + PIK3C3 + ATG14 (phosphorylation)
  the complex of BECN1 group + PIK3R4 + NRBF2 + PIK3C3 + ATG14 -> 1-Phosphatidyl-1D-myo-inositol 3-phosphate
  1-Phosphatidyl-1D-myo-inositol 3-phosphate -> WIPI1/WIPI2
  ATG2A/ATG2B --- WIPI1/WIPI2
  SOD1 -| the complex of PSMA6 group (PSMA6, PSMA2, PSMA4, PSMA8, PSMA7, PSMA5, PSMA1, PSMA3, PSMB6, PSMB7, PSMB3, PSMB2, PSMB5, PSMB1, PSMB4) + PSMC2 group (PSMC2, PSMC1, PSMC4, PSMC6, PSMC3, PSMC5, PSMD2, PSMD1, PSMD3, PSMD9, PSMD12, PSMD11, PSMD6, PSMD7, PSMD13, PSMD4, PSMD14, PSMD8, ADRM1, SEM1, 102757448 [PSMD9], 102763465 [PSMD4], 102757859 [RPN13]) (phosphorylation)
  SOD1 -/- PPP3CC group (PPP3CC, PPP3CB, PPP3CA, PPP3R2, PPP3R1)
  SOD1 -| DERL1
  PPP3CC group -/- TARDBP
  TARDBP -| the complex of PSMA6 group + PSMC2 group (indirect effect)
  the complex of ULK1/ULK2 + ATG13 + ATG101 -> the complex of BECN1 group + PIK3R4 + NRBF2 + PIK3C3 + ATG14 (phosphorylation)
  NCBP1 --- RNA
  NXF1 group (NXF1, NXF3, NXF2B, 102763630 [NXF], 102770976 [NXF], 102771494 [NXF]) --- RNA
  102775153 [THOC4] --- RNA
  NXT1/NXT2 --- RNA
  SRSF3/SRSF7/102759374 [SRSF7] --- RNA
  the complex of PRKN + HDAC6 -> TARDBP (ubiquitination)
  TARDBP -/- RNA
  FUS -/- RNA
  ATXN2/ATXN2L -/- RNA
  HNRNPA3 group (HNRNPA3, HNRNPA1, HNRNPA2B1, 102769113 [HNRNPA1_3], 102772692 [HNRNPA1_3]) -/- RNA
  L-Glutamate -> GRIA1 group (GRIA1, GRIA2, GRIN1, GRIN2A, GRIN2B, GRIN2C, GRIN2D)
  SOD1 -| HSPA5 (phosphorylation)
  HSPA5 -| ATF6; ERN1 (phosphorylation)
  ERN1 -> XBP1; TRAF2
  TRAF2 -> MAP3K5; 102773959 [CASP12]
  ATF6 => DDIT3
  VAPB -| ATF6 (phosphorylation)
  EIF2S1 -> ATF4
  ATF4 => DDIT3
  TNF -> TNFRSF1A/TNFRSF1B
  TNFRSF1A/TNFRSF1B -> DAXX
  DAXX -> MAP3K5
  MAP3K5 -> MAP2K3; MAP2K6 (phosphorylation)
  MAP2K6 -> MAPK14 group (MAPK14, MAPK13, MAPK12, MAPK11) (phosphorylation)
  MAPK14 group phosphorylates NEFL, NEFM and NEFH
  NEFH -| KIF5B group (KIF5B, KIF5A, KIF5C, KLC3, KLC4, KLC1, KLC2)
  NEFM -| KIF5B group
  NEFL -| KIF5B group
  MAP2K3 -> MAPK14 group (phosphorylation)
  NOS1 -> Nitric oxide
  NRG1/NRG2/NRG3 -/- ERBB4
  Copper -> SOD1
  SOD1 -> Hydrogen peroxide
  GPX2 group (GPX2, GPX7, GPX8, GPX3, GPX1) -> H2O
  CAT -> H2O
  SOD1 -> Hydroxyl radical
  Hydroxyl radical -| NEFL; NEFM; NEFH
  SOD1 -| NEFL
  PRPH --- NEFL; NEFM; NEFH
  SOD1 -| the complex of DCTN1 group (DCTN1, DCTN2, DCTN3, DCTN4, DCTN5, DCTN6, ACTR1A, ACTR1B, ACTR10) + DNAH11 group (DNAH11, DNAH8, DNAH3, DNAH9, DNAH1, DNAH10, DNAH17, DNAH14, DNAH7, DNAH6, DNAH5, DNAH12, DNAH2, DNALI1, DNAI1, DNAI2, DNAL1, DNAL4, 107182784 [DNAH])

## Genes
  NDUFS1 (102751403): NADH:ubiquinone oxidoreductase core subunit S1 [K03934; EC 7.1.1.2]
  NRG3 (102751464): neuregulin 3 [K05457]
  PSMC5 (102751479): proteasome 26S subunit, ATPase 5 [K03066]
  PFN4 (102751567): profilin family member 4 [K05759]
  OPTN (102751578): optineurin [K19946]
  NDUFAB1 (102751649): NADH:ubiquinone oxidoreductase subunit AB1 [K03955]
  CCS (102751738): copper chaperone for superoxide dismutase [K04569]
  TPR (102751750): translocated promoter region, nuclear basket protein [K09291]
  GRIN1 (102751770): glutamate ionotropic receptor NMDA type subunit 1 [K05208]
  NUP58 (102751838): nucleoporin 58 [K14307]
  POM121C (102751843): nuclear envelope pore membrane protein POM 121C [K14316]
  BID (102751916): BH3 interacting domain death agonist [K04726]
  NDUFB1 (102751928): NADH:ubiquinone oxidoreductase subunit B1 [K03957]
  PSMD6 (102751972): proteasome 26S subunit, non-ATPase 6 [K03037]
  ATG2A (102752017): autophagy related 2A [K17906]
  NDUFB7 (102752110): NADH:ubiquinone oxidoreductase subunit B7 [K03963]
  DCTN1 (102752168): dynactin subunit 1 [K04648]
  NUP62CL (102752304): nucleoporin 62 C-terminal like [K14306]
  PSMD3 (102752324): proteasome 26S subunit, non-ATPase 3 [K03033]
  PSMB5 (102752342): proteasome subunit beta 5 [K02737; EC 3.4.25.1]
  TUBA8 (102752405): tubulin alpha 8 [K07374]
  102752458: cytochrome c [K08738]
  ACTR10 (102752481): actin-related protein 10 homolog [K16576]
  GPX2 (102752829): glutathione peroxidase 2 [K00432; EC 1.11.1.9]
  SDHB (102752857): succinate dehydrogenase complex iron sulfur subunit B [K00235; EC 1.3.5.1]
  NUP98 (102753118): nucleoporin 98 [K14297]
  NDUFA8 (102753267): NADH:ubiquinone oxidoreductase subunit A8 [K03952]
  102753314: F-type H+-transporting ATPase subunit c [K02128]
  102753514: cytochrome c oxidase subunit 4 [K02263]
  C9orf72 (102753546): chromosome unknown open reading frame, human C9orf72 [K23609]
  ATP5F1A (102753580): ATP synthase, H+ transporting, mitochondrial F1 complex, alpha subunit 1, cardiac muscle [K02132]
  SDHC (102753591): succinate dehydrogenase complex subunit C [K00236]
  NDUFB11 (102753621): NADH:ubiquinone oxidoreductase subunit B11 [K11351]
  NEFM (102753690): neurofilament medium [K04573]
  NDUFA9 (102753722): NADH:ubiquinone oxidoreductase subunit A9 [K03953]
  PPP3CC (102753757): protein phosphatase 3 catalytic subunit gamma [K04348; EC 3.1.3.16]
  ANXA7 (102753860): annexin A7 [K17095]
  BCL2L1 (102753986): BCL2 like 1 [K04570]
  TUBB4B (102754038): tubulin beta 4B class IVb [K07375]
  DNAL1 (102754140): dynein axonemal light chain 1 [K10411]
  NUP37 (102754174): nucleoporin 37 [K14302]
  SOD1 (102754184): superoxide dismutase 1 [K04565; EC 1.15.1.1]
  NXF1 (102754287): nuclear RNA export factor 1 [K14284]
  UBQLN1 (102754410): ubiquilin 1 [K04523]
  102754417: NADH dehydrogenase (ubiquinone) 1 alpha subcomplex subunit 4 [K03948]
  RB1CC1 (102754439): RB1 inducible coiled-coil 1 [K17589]
  RAB8A (102754443): RAB8A, member RAS oncogene family [K07901]
  NDUFA1 (102754499): NADH:ubiquinone oxidoreductase subunit A1 [K03945]
  NEFL (102754543): neurofilament light [K04572]
  PPP3CB (102754623): protein phosphatase 3 catalytic subunit beta [K04348; EC 3.1.3.16]
  102754707: cytochrome c oxidase subunit 6b [K02267]
  KIF5B (102754863): kinesin family member 5B [K10396; EC 5.6.1.3]
  FUS (102754952): FUS RNA binding protein [K13098]
  RAB5A (102755118): RAB5A, member RAS oncogene family [K07887]
  PSMB1 (102755231): proteasome subunit beta 1 [K02732; EC 3.4.25.1]
  102755379: cytochrome c oxidase subunit 6b [K02267]
  NUP88 (102755407): nucleoporin 88 [K14318]
  ATXN2 (102755480): ataxin 2 [K23625]
  PPP3CA (102755500): protein phosphatase 3 catalytic subunit alpha [K04348; EC 3.1.3.16]
  PSMC1 (102755508): proteasome 26S subunit, ATPase 1 [K03062]
  DNAH11 (102755548): dynein axonemal heavy chain 11 [K10408]
  ATF6 (102755559): activating transcription factor 6 [K09054]
  SEH1L (102755652): SEH1 like nucleoporin [K14299]
  RAE1 (102755726): ribonucleic acid export 1 [K14298]
  MAPK14 (102755728): mitogen-activated protein kinase 14 [K04441; EC 2.7.11.24]
  ATG14 (102755855): autophagy related 14 [K17889]
  ATP5MC1 (102755889): ATP synthase, H+ transporting, mitochondrial Fo complex subunit C1 (subunit 9) [K02128]
  MAPK13 (102756012): mitogen-activated protein kinase 13 [K04441; EC 2.7.11.24]
  NUP210L (102756353): nucleoporin 210 like [K14314]
  102756370: beclin-2-like [K08334]
  DNAH8 (102756535): dynein axonemal heavy chain 8 [K10408]
  DAXX (102756594): death domain associated protein [K02308]
  102756708: ubiquinol-cytochrome c reductase subunit 7 [K00417]
  NUP85 (102756756): nucleoporin 85 [K14304]
  BECN1 (102757009): beclin 1 [K08334]
  NDUFS5 (102757032): NADH:ubiquinone oxidoreductase subunit S5 [K03938]
  VAPB (102757314): VAMP associated protein B and C [K10707]
  KLC3 (102757318): kinesin light chain 3 [K10407]
  NDUFB5 (102757348): NADH:ubiquinone oxidoreductase subunit B5 [K03961]
  102757448: 26S proteasome regulatory subunit N4 [K06693]
  MATR3 (102757645): matrin 3 [K13213]
  DNAH3 (102757738): dynein axonemal heavy chain 3 [K10408]
  102757859: 26S proteasome regulatory subunit N13 [K06691]
  FIG4 (102757881): FIG4 phosphoinositide 5-phosphatase [K22913; EC 3.1.3.-]
  PRKN (102757960): parkin RBR E3 ubiquitin protein ligase [K04556; EC 2.3.2.31]
  PINK1 (102757961): PTEN induced putative kinase 1 [K05688; EC 2.7.11.1]
  ANXA11 (102758138): annexin A11 [K17095]
  NDUFC2 (102758211): NADH:ubiquinone oxidoreductase subunit C2 [K03968]
  102758219: F-type H+-transporting ATPase subunit delta [K02134]
  PSMB4 (102758322): proteasome subunit beta 4 [K02736; EC 3.4.25.1]
  NDUFA5 (102758455): NADH:ubiquinone oxidoreductase subunit A5 [K03949]
  MAP1LC3A (102758467): microtubule associated protein 1 light chain 3 alpha [K10435]
  PSMA4 (102758474): proteasome subunit alpha 4 [K02728; EC 3.4.25.1]
  NDUFB8 (102758613): NADH:ubiquinone oxidoreductase subunit B8 [K03964]
  TUBB6 (102758655): tubulin beta 6 class V [K07375]
  HNRNPA3 (102758738): heterogeneous nuclear ribonucleoprotein A3 [K12741]
  VDAC1 (102758773): voltage dependent anion channel 1 [K05862]
  TNF (102758774): tumor necrosis factor [K03156]
  TP53 (102759012): tumor protein p53 [K04451]
  102759134: cytochrome c oxidase subunit 5a [K02264]
  PFN1 (102759225): profilin 1 [K05759]
  GRIN2B (102759239): glutamate ionotropic receptor NMDA type subunit 2B [K05210]
  MAP2K6 (102759247): mitogen-activated protein kinase kinase 6 [K04433; EC 2.7.12.2]
  NXT1 (102759263): nuclear transport factor 2 like export factor 1 [K14285]
  DERL1 (102759314): derlin 1 [K11519]
  102759374: serine/arginine-rich splicing factor 7 [K12896]
  RAC1 (102759477): ras-related C3 botulinum toxin substrate 1 (rho family, small GTP binding protein Rac1) [K04392]
  CASP9 (102759481): caspase 9 [K04399; EC 3.4.22.62]
  GPX7 (102759487): glutathione peroxidase 7 [K00432; EC 1.11.1.9]
  NDUFC1 (102759593): NADH:ubiquinone oxidoreductase subunit C1 [K03967]
  PSMA3 (102759600): proteasome subunit alpha 3 [K02727; EC 3.4.25.1]
  102759782: tubulin alpha [K07374]
  102759877: cytochrome c [K08738]
  ATG2B (102760054): autophagy related 2B [K17906]
  DNAH9 (102760149): dynein heavy chain 9, axonemal [K10408]
  NDUFS3 (102760190): NADH:ubiquinone oxidoreductase core subunit S3 [K03936; EC 7.1.1.2]
  PSMB6 (102760378): proteasome subunit beta 6 [K02738; EC 3.4.25.1]
  HNRNPA1 (102760414): heterogeneous nuclear ribonucleoprotein A1 [K12741]
  NDUFS4 (102760641): NADH:ubiquinone oxidoreductase subunit S4 [K03937]
  NDUFB2 (102760710): NADH:ubiquinone oxidoreductase subunit B2 [K03958]
  PPP3R2 (102760712): protein phosphatase 3 regulatory subunit B, beta [K06268]
  TOMM40 (102760722): translocase of outer mitochondrial membrane 40 [K11518]
  TUBA1A (102760877): tubulin alpha-1A chain [K07374]
  102760882: ubiquinol-cytochrome c reductase cytochrome c1 subunit [K00413]
  PSMD8 (102760917): proteasome 26S subunit, non-ATPase 8 [K03031]
  CASP3 (102760961): caspase 3 [K02187; EC 3.4.22.56]
  NDUFA10 (102761017): NADH:ubiquinone oxidoreductase subunit A10 [K03954]
  ATP5MC3 (102761101): ATP synthase, H+ transporting, mitochondrial Fo complex subunit C3 (subunit 9) [K02128]
  NDUFB6 (102761184): NADH:ubiquinone oxidoreductase subunit B6 [K03962]
  102761228: tubulin alpha [K07374]
  NDUFA13 (102761295): NADH:ubiquinone oxidoreductase subunit A13 [K11353]
  NDC1 (102761510): NDC1 transmembrane nucleoporin [K14315]
  102761581: cytochrome c oxidase subunit 6c [K02268]
  BAX (102761803): BCL2 associated X, apoptosis regulator [K02159]
  NUP160 (102761812): nucleoporin 160 [K14303]
  102761840: cytochrome c oxidase subunit 7c [K02272]
  PSMC2 (102762024): proteasome 26S subunit, ATPase 2 [K03061]
  KIF5A (102762036): kinesin family member 5A [K10396; EC 5.6.1.3]
  DNALI1 (102762038): dynein axonemal light intermediate chain 1 [K10410]
  GPX8 (102762058): glutathione peroxidase 8 (putative) [K00432; EC 1.11.1.9]
  TNFRSF1B (102762080): TNF receptor superfamily member 1B [K05141]
  NDUFA3 (102762155): NADH:ubiquinone oxidoreductase subunit A3 [K03947]
  TANK (102762174): TRAF family member associated NFKB activator [K12650]
  DNAH1 (102762192): dynein axonemal heavy chain 1 [K10408]
  PSMD1 (102762248): proteasome 26S subunit, non-ATPase 1 [K03032]
  DCTN2 (102762321): dynactin subunit 2 [K10424]
  102762460: F-type H+-transporting ATPase subunit beta [K02133; EC 7.1.2.2]
  PSMA1 (102762580): proteasome subunit alpha 1 [K02725; EC 3.4.25.1]
  PSMD14 (102762643): proteasome 26S subunit, non-ATPase 14 [K03030]
  102762646: NADH dehydrogenase (ubiquinone) 1 subunit C1 [K03967]
  102762680: ubiquinol-cytochrome c reductase core subunit 2 [K00415]
  NUP214 (102762682): nucleoporin 214 [K14317]
  102762753: ubiquinol-cytochrome c reductase core subunit 1 [K00414]
  WIPI1 (102762786): WD repeat domain, phosphoinositide interacting 1 [K17908]
  DNAH10 (102762834): dynein axonemal heavy chain 10 [K10408]
  PRPH (102762868): peripherin [K07607]
  102762935: ras-related protein Rab-8A [K07901]
  102763160: tubulin alpha [K07374]
  NDUFV2 (102763208): NADH:ubiquinone oxidoreductase core subunit V2 [K03943; EC 7.1.1.2]
  NDUFS8 (102763244): NADH:ubiquinone oxidoreductase core subunit S8 [K03941; EC 7.1.1.2]
  102763465: 26S proteasome regulatory subunit N10 [K03029]
  KLC4 (102763571): kinesin light chain 4 [K10407]
  PSMD7 (102763588): proteasome 26S subunit, non-ATPase 7 [K03038]
  102763630: nuclear RNA export factor [K14284]
  NOS1 (102763635): nitric oxide synthase 1 [K13240; EC 1.14.13.39]
  ATF4 (102763654): activating transcription factor 4 [K04374]
  102763666: F-type H+-transporting ATPase subunit alpha [K02132]
  PSMA6 (102763674): proteasome subunit alpha 6 [K02730; EC 3.4.25.1]
  ATXN2L (102763752): ataxin 2 like [K23625]
  SDHD (102763784): succinate dehydrogenase complex subunit D [K00237]
  PSMD13 (102763814): proteasome 26S subunit, non-ATPase 13 [K03039]
  DDIT3 (102764039): DNA damage inducible transcript 3 [K04452]
  ATG101 (102764222): autophagy related 101 [K19730]
  MAP1LC3B (102764249): microtubule associated protein 1 light chain 3 beta [K10435]
  NDUFV1 (102764280): NADH:ubiquinone oxidoreductase core subunit V1 [K03942; EC 7.1.1.2]
  NUP93 (102764395): nucleoporin 93 [K14309]
  NRBF2 (102764429): nuclear receptor binding factor 2 [K21246]
  ACTR1A (102764508): ARP1 actin-related protein 1 homolog A, centractin alpha [K16575]
  ITPR3 (102764661): inositol 1,4,5-trisphosphate receptor type 3 [K04960]
  COX7A2L (102764718): cytochrome c oxidase subunit 7a [K02270]
  PSMA5 (102764728): proteasome subunit alpha 5 [K02729; EC 3.4.25.1]
  NUP43 (102764797): nucleoporin 43 [K14305]
  HSPA5 (102764844): heat shock protein family A (Hsp70) member 5 [K09490; EC 5.6.1.10]
  HDAC6 (102764898): histone deacetylase 6 [K11407; EC 3.5.1.98]
  NDUFB3 (102764986): NADH:ubiquinone oxidoreductase subunit B3 [K03959]
  NUP153 (102765027): nucleoporin 153 [K14296]
  KLC1 (102765131): kinesin light chain 1 [K10407]
  PFN2 (102765189): profilin 2 [K05759]
  GRIN2D (102765234): glutamate ionotropic receptor NMDA type subunit 2D [K05212]
  NDUFS7 (102765313): NADH:ubiquinone oxidoreductase core subunit S7 [K03940; EC 7.1.1.2]
  UBQLN3 (102765628): ubiquilin 3 [K04523]
  ERBB4 (102765674): erb-b2 receptor tyrosine kinase 4 [K05085; EC 2.7.10.1]
  102765830: cytochrome c oxidase subunit 7a [K02270]
  NUP133 (102765856): nucleoporin 133 [K14300]
  MAP2K3 (102765923): mitogen-activated protein kinase kinase 3 [K04432; EC 2.7.12.2]
  PSMB3 (102765925): proteasome subunit beta 3 [K02735; EC 3.4.25.1]
  TUBA4A (102765971): tubulin alpha 4a [K07374]
  ATP5F1C (102766001): ATP synthase, H+ transporting, mitochondrial F1 complex, gamma polypeptide 1 [K02136]
  TUBB (102766016): tubulin beta class I [K07375]
  NEFH (102766068): neurofilament heavy [K04574]
  SDHA (102766070): succinate dehydrogenase complex flavoprotein subunit A [K00234; EC 1.3.5.1]
  ACTG1 (102766109): actin gamma 1 [K05692]
  TUBB3 (102766119): tubulin beta 3 class III [K07375]
  SEC13 (102766228): SEC13 homolog, nuclear pore and COPII coat complex component [K14004]
  102766253: tubulin alpha [K07374]
  ATP5MC2 (102766307): ATP synthase, H+ transporting, mitochondrial Fo complex subunit C2 (subunit 9) [K02128]
  GPX3 (102766353): glutathione peroxidase 3 [K00432; EC 1.11.1.9]
  SLC1A2 (102766485): solute carrier family 1 member 2 [K05613]
  ADRM1 (102766550): adhesion regulating molecule 1 [K06691]
  102766586: cytochrome c oxidase subunit 6c [K02268]
  102766597: cytochrome c oxidase subunit 6b [K02267]
  102766630: cytochrome c oxidase subunit 4 [K02263]
  DNAL4 (102766761): dynein axonemal light chain 4 [K10412]
  102766824: F-type H+-transporting ATPase subunit delta [K02134]
  PSMD12 (102766887): proteasome 26S subunit, non-ATPase 12 [K03035]
  MTOR (102766933): mechanistic target of rapamycin [K07203; EC 2.7.11.1]
  102766991: NADH dehydrogenase (ubiquinone) 1 alpha subcomplex subunit 3 [K03947]
  102767032: cytochrome c oxidase subunit 7a [K02270]
  102767074: beclin-2-like [K08334]
  102767111: F-type H+-transporting ATPase subunit delta [K02134]
  DNAH17 (102767244): dynein axonemal heavy chain 17 [K10408]
  PSMD2 (102767250): proteasome 26S subunit, non-ATPase 2 [K03028]
  GPX1 (102767331): glutathione peroxidase 1 [K00432; EC 1.11.1.9]
  EIF2S1 (102767480): eukaryotic translation initiation factor 2 subunit alpha [K03237]
  XBP1 (102767486): X-box binding protein 1 [K09027]
  NDUFA7 (102767488): NADH:ubiquinone oxidoreductase subunit A7 [K03951]
  ACTR1B (102767532): ARP1 actin-related protein 1 homolog B, centractin beta [K16575]
  SRSF7 (102767549): serine and arginine rich splicing factor 7 [K12896]
  TARDBP (102767688): TAR DNA binding protein [K23600]
  102767782: tubulin beta [K07375]
  102767813: cytochrome c oxidase subunit 5b [K02265]
  RAB39B (102767912): RAB39B, member RAS oncogene family [K07925]
  IL4I1 (102767968): nuclear pore glycoprotein p62 [K14306]
  ULK1 (102767979): unc-51 like autophagy activating kinase 1 [K21357; EC 2.7.11.1]
  NOS2 (102768087): nitric oxide synthase 2 [K13241; EC 1.14.13.39]
  102768121: ubiquinol-cytochrome c reductase subunit 6 [K00416]
  TUBB1 (102768253): tubulin beta 1 class VI [K07375]
  DNAH14 (102768337): dynein axonemal heavy chain 14 [K10408]
  KLC2 (102768379): kinesin light chain 2 [K10407]
  AMBRA1 (102768382): autophagy and beclin 1 regulator 1 [K17985]
  COXFA4L2 (102768407): NDUFA4, mitochondrial complex associated like 2 [K03948]
  NUP155 (102768438): nucleoporin 155 [K14312]
  TUBB4A (102768532): tubulin beta 4A class IVa [K07375]
  ATP5F1E (102768540): ATP synthase, H+ transporting, mitochondrial F1 complex, epsilon subunit [K02135]
  102768725: cytochrome c oxidase subunit 6c [K02268]
  POM121L2 (102768744): POM121 transmembrane nucleoporin like 2 [K14316]
  NUP188 (102768754): nucleoporin 188 [K14311]
  UBQLN4 (102768880): ubiquilin 4 [K04523]
  TNFRSF1A (102768884): TNF receptor superfamily member 1A [K03158]
  102769113: heterogeneous nuclear ribonucleoprotein A1/A3 [K12741]
  PIK3R4 (102769127): phosphoinositide-3-kinase regulatory subunit 4 [K08333; EC 2.7.11.1]
  ATP5F1B (102769185): ATP synthase, H+ transporting, mitochondrial F1 complex, beta polypeptide [K02133; EC 7.1.2.2]
  NRG1 (102769217): neuregulin 1 [K05455]
  DNAH7 (102769227): dynein axonemal heavy chain 7 [K10408]
  NRG2 (102769251): neuregulin 2 [K05456]
  MCU (102769306): mitochondrial calcium uniporter [K20858]
  DCTN4 (102769411): dynactin subunit 4 [K10426]
  BCL2 (102769473): BCL2, apoptosis regulator [K02161]
  DNAH6 (102769509): dynein axonemal heavy chain 6 [K10408]
  PSMB7 (102769533): proteasome subunit beta 7 [K02739; EC 3.4.25.1]
  TBK1 (102769631): TANK binding kinase 1 [K05410; EC 2.7.11.10]
  102769655: cytochrome c oxidase subunit 7b [K02271]
  CAT (102769660): catalase [K03781; EC 1.11.1.6]
  102769688: tubulin alpha [K07374]
  102769699: caspase-1 [K01370; EC 3.4.22.36]
  102769800: ubiquinol-cytochrome c reductase iron-sulfur subunit [K00411; EC 7.1.1.8]
  PSMC3 (102769833): proteasome 26S subunit, ATPase 3 [K03065]
  NUP35 (102769879): nucleoporin 35 [K14313]
  CHMP2B (102770007): charged multivesicular body protein 2B [K12192]
  MAPK12 (102770021): mitogen-activated protein kinase 12 [K04441; EC 2.7.11.24]
  GRIA2 (102770040): glutamate ionotropic receptor AMPA type subunit 2 [K05198]
  NDUFB9 (102770207): NADH:ubiquinone oxidoreductase subunit B9 [K03965]
  SMCR8 (102770227): Smith-Magenis syndrome chromosome region, candidate 8 [K23611]
  MAPK11 (102770309): mitogen-activated protein kinase 11 [K04441; EC 2.7.11.24]
  ATP5PO (102770419): ATP synthase, H+ transporting, mitochondrial F1 complex, O subunit [K02137]
  102770550: cytochrome c oxidase subunit 7b [K02271]
  SQSTM1 (102770732): sequestosome 1 [K14381]
  NDUFA6 (102770736): NADH:ubiquinone oxidoreductase subunit A6 [K03950]
  ALS2 (102770825): ALS2, alsin Rho guanine nucleotide exchange factor [K04575]
  NXF3 (102770920): nuclear RNA export factor 3 [K14284]
  NDUFA12 (102770928): NADH:ubiquinone oxidoreductase subunit A12 [K11352]
  PSMB2 (102770933): proteasome subunit beta 2 [K02734; EC 3.4.25.1]
  VCP (102770935): valosin containing protein [K13525]
  102770976: nuclear RNA export factor [K14284]
  102771029: cytochrome c [K08738]
  102771161: angiogenin [K16631; EC 3.1.27.-]
  102771221: cytochrome c oxidase subunit 1 [K02256; EC 7.1.1.9]
  102771249: ubiquinol-cytochrome c reductase subunit 10 [K00420]
  PSMA8 (102771250): proteasome subunit alpha 8 [K02731; EC 3.4.25.1]
  102771257: tubulin beta [K07375]
  102771275: cytochrome c oxidase subunit 6a [K02266]
  DNAI2 (102771292): dynein axonemal intermediate chain 2 [K11143]
  MAP3K5 (102771311): mitogen-activated protein kinase kinase kinase 5 [K04426; EC 2.7.11.25]
  GRIN2A (102771313): glutamate ionotropic receptor NMDA type subunit 2A [K05209]
  RAB1A (102771330): RAB1A, member RAS oncogene family [K07874]
  DNAH5 (102771361): dynein axonemal heavy chain 5 [K10408]
  NDUFV3 (102771385): NADH:ubiquinone oxidoreductase subunit V3 [K03944]
  NUP54 (102771477): nucleoporin 54 [K14308]
  102771494: nuclear RNA export factor [K14284]
  NCBP1 (102771505): nuclear cap binding protein subunit 1 [K12882]
  102771621: succinate dehydrogenase (ubiquinone) iron-sulfur subunit [K00235; EC 1.3.5.1]
  BAD (102771665): BCL2 associated agonist of cell death [K02158]
  102771698: beclin-2-like [K08334]
  102771720: ubiquinol-cytochrome c reductase subunit 9 [K00419]
  TOMM40L (102771729): translocase of outer mitochondrial membrane 40 like [K11518]
  WDR41 (102771881): WD repeat domain 41 [K23610]
  COXFA4 (102771906): NDUFA4, mitochondrial complex associated [K03948]
  KIF5C (102772041): kinesin family member 5C [K10396; EC 5.6.1.3]
  NDUFS6 (102772094): NADH:ubiquinone oxidoreductase subunit S6 [K03939]
  NDUFB10 (102772100): NADH:ubiquinone oxidoreductase subunit B10 [K03966]
  NUP107 (102772120): nucleoporin 107 [K14301]
  NXT2 (102772135): nuclear transport factor 2 like export factor 2 [K14285]
  ATP5PD (102772272): ATP synthase, H+ transporting, mitochondrial Fo complex subunit D [K02138]
  TRAF2 (102772361): TNF receptor associated factor 2 [K03173; EC 2.3.2.27]
  ACTB (102772396): actin beta [K05692]
  WIPI2 (102772683): WD repeat domain, phosphoinositide interacting 2 [K17908]
  102772692: heterogeneous nuclear ribonucleoprotein A1/A3 [K12741]
  PSMC6 (102772721): proteasome 26S subunit, ATPase 6 [K03064]
  SRSF3 (102772755): serine and arginine rich splicing factor 3 [K12892]
  PSMA2 (102772927): proteasome subunit alpha 2 [K02726; EC 3.4.25.1]
  PSMD9 (102772987): proteasome 26S subunit, non-ATPase 9 [K06693]
  102773139: ubiquinol-cytochrome c reductase subunit 8 [K00418]
  ATP5PB (102773153): ATP synthase, H+ transporting, mitochondrial Fo complex subunit B1 [K02127]
  SPG11 (102773220): spastic paraplegia 11 (autosomal recessive) [K19026]
  DCTN6 (102773255): dynactin subunit 6 [K10428]
  DNAH12 (102773298): dynein axonemal heavy chain 12 [K10408]
  PSMC4 (102773354): proteasome 26S subunit, ATPase 4 [K03063]
  PIK3C3 (102773363): phosphatidylinositol 3-kinase catalytic subunit type 3 [K00914; EC 2.7.1.137]
  GLE1 (102773555): GLE1, RNA export mediator [K18723]
  TUBAL3 (102773855): tubulin alpha like 3 [K07374]
  APAF1 (102773861): apoptotic peptidase activating factor 1 [K02084]
  ERN1 (102773882): endoplasmic reticulum to nucleus signaling 1 [K08852; EC 2.7.11.1, 3.1.26.-]
  NDUFA2 (102773943): NADH:ubiquinone oxidoreductase subunit A2 [K03946]
  102773959: caspase 12 [K04741; EC 3.4.22.-]
  NDUFA11 (102773996): NADH:ubiquinone oxidoreductase subunit A11 [K03956]
  HNRNPA2B1 (102774084): heterogeneous nuclear ribonucleoprotein A2/B1 [K13158]
  UBQLN2 (102774148): ubiquilin 2 [K04523]
  NDUFS2 (102774289): NADH:ubiquinone oxidoreductase core subunit S2 [K03935; EC 7.1.1.2]
  ATG13 (102774319): autophagy related 13 [K08331]
  SIGMAR1 (102774359): sigma non-opioid intracellular receptor 1 [K20719]
  GRIA1 (102774402): glutamate ionotropic receptor AMPA type subunit 1 [K05197]
  ULK2 (102774469): unc-51 like autophagy activating kinase 2 [K08269; EC 2.7.11.1]
  DCTN3 (102774648): dynactin subunit 3 [K10425]
  RANBP2 (102774681): RAN binding protein 2 [K12172; EC 2.3.2.-]
  NXF2B (102774780): nuclear RNA export factor 2 [K14284]
  102774832: cytochrome c [K08738]
  102774839: cytochrome c oxidase subunit 6b [K02267]
  PPP3R1 (102774846): protein phosphatase 3 regulatory subunit B, alpha [K06268]
  GRIN2C (102775005): glutamate ionotropic receptor NMDA type subunit 2C [K05211]
  SEM1 (102775014): SEM1, 26S proteasome complex subunit [K10881]
  102775072: cytochrome c oxidase subunit 5a [K02264]
  DNAH2 (102775134): dynein axonemal heavy chain 2 [K10408]
  102775153: THO complex subunit 4 [K12881]
  NDUFB4 (102775195): NADH:ubiquinone oxidoreductase subunit B4 [K03960]
  DNAI1 (102775219): dynein axonemal intermediate chain 1 [K10409]
  102775234: F-type H+-transporting ATPase subunit epsilon [K02135]
  NUP50 (102775295): nucleoporin 50 [K14295]
  PSMA7 (102775358): proteasome subunit alpha 7 [K02731; EC 3.4.25.1]
  DCTN5 (102775375): dynactin subunit 5 [K10427]
  ATP5PF (102775413): ATP synthase, H+ transporting, mitochondrial Fo complex subunit F6 [K02131]
  NUP205 (102775490): nucleoporin 205 [K14310]
  PSMD11 (102775535): proteasome 26S subunit, non-ATPase 11 [K03036]
  NUP210 (102775549): nucleoporin 210 [K14314]
  PSMD4 (107181822): proteasome 26S subunit, non-ATPase 4 [K03029]
  107182784: dynein axonemal heavy chain [K10408]
  ANG (107184446): angiogenin [K16631; EC 3.1.27.-]
  COX2 (22203917): cytochrome c oxidase subunit II [K02261]
  ATP8 (22203918): ATP synthase F0 subunit 8 [K02125]
  ATP6 (22203919): ATP synthase F0 subunit 6 [K02126]
  COX3 (22203920): cytochrome c oxidase subunit III [K02262]
  ND3 (22203921): NADH dehydrogenase subunit 3 [K03880; EC 7.1.1.2]
  ND4L (22203922): NADH dehydrogenase subunit 4L [K03882; EC 7.1.1.2]
  ND1 (22203923): NADH dehydrogenase subunit 1 [K03878; EC 7.1.1.2]
  COX1 (22203924): cytochrome c oxidase subunit I [K02256; EC 7.1.1.9]
  CYTB (22203925): cytochrome b [K00412]
  ND4 (22203926): NADH dehydrogenase subunit 4 [K03881; EC 7.1.1.2]
  ND5 (22203927): NADH dehydrogenase subunit 5 [K03883; EC 7.1.1.2]
  ND6 (22203928): NADH dehydrogenase subunit 6 [K03884; EC 7.1.1.2]
  ND2 (22203929): NADH dehydrogenase subunit 2 [K03879; EC 7.1.1.2]

## Compounds on the reference map, across all species
H2O; ADP; L-Glutamate; Hydrogen peroxide; DNA; RNA; L-Arginine; Copper; Calcium cation; Nitric oxide; Superoxide; 1-Phosphatidyl-1D-myo-inositol 3-phosphate; Hydroxyl radical; Peroxynitrite

## Diseases
  Amyotrophic lateral sclerosis (ALS) (H00058)

## Related pathways
  Oxidative phosphorylation; Nucleocytoplasmic transport; Proteasome; MAPK signaling pathway; ErbB signaling pathway; Calcium signaling pathway; p53 signaling pathway; Mitophagy - animal; Autophagy - animal; Protein processing in endoplasmic reticulum; Apoptosis; Glutamatergic synapse; Regulation of actin cytoskeleton
